Organism: Pseudomonas lini. Proteins placed by automatic annotation (unreviewed entries).

Sub-pathway: (R)-lactate from methylglyoxal
Step 1 of 2: lactoylglutathione lyase (EC 4.4.1.5). Genes: SAMN04490191_4061 (A0A0J6HLW6)
  (R)-S-lactoylglutathione = methylglyoxal + glutathione [RHEA:19069]
Step 2 of 2: hydroxyacylglutathione hydrolase (EC 3.1.2.6). Genes: gloB (SAMN04490191_4500, A0A0J6H7C7)
  an S-(2-hydroxyacyl)glutathione + H2O = a 2-hydroxy carboxylate + glutathione + H(+) [RHEA:21864]

Pathway: methylglyoxal degradation (secondary metabolite metabolism) in Pseudomonas lini.
